A KEGG organism pathway
Organism: Bufo bufo (common toad) (Eukaryotes > Animals > Amphibians > Anura)
Genes are placed on KEGG's reference pathway by orthology. The organism may not use every step.

[Interactions and regulation (reference wiring, genes placed by orthology)]
- PTCH1 inhibits SMO.
- SMURF2 activates PTCH1.
- STK36 inhibits SUFU.
- GRK6/GRK4/120986257 [GRK4_5_6] activates SMO by phosphorylation.
- PRKACB/120986229 [PKA] activates SMO by phosphorylation.
- CSNK1A1 group (CSNK1A1, CSNK1G1, CSNK1G3, CSNK1E) activates SMO by phosphorylation.

[Genes]
- GSK3B (120994338): glycogen synthase kinase-3 beta isoform X1 [K03083; EC 2.7.11.26]
- SKP1 (121009396): S-phase kinase-associated protein 1 [K03094]
- CUL1 (121002808): cullin-1 isoform X1 [K03347]
- FBXW11 (120977159): F-box and WD-40 domain protein 1/11 [K03362]
- BTRC (121003339): F-box and WD-40 domain protein 1/11 [K03362]
- RBX1 (120979112): E3 ubiquitin-protein ligase RBX1 [K03868; EC 2.3.2.32]
- CUL3 (120997747): cullin-3 isoform X1 [K03869]
- PRKACB (120979293): cAMP-dependent protein kinase catalytic subunit beta isoform X1 [K04345; EC 2.7.11.11]
- 120986229: cAMP-dependent protein kinase catalytic subunit alpha isoform X1 [K04345; EC 2.7.11.11]
- BMP4 (120981976): bone morphogenetic protein 4 [K04662]
- SMURF2 (121004955): E3 ubiquitin-protein ligase SMURF2 isoform X1 [K04678; EC 2.3.2.26]
- PTCH1 (120989096): patched 1 [K06225]
- SMO (120985081): smoothened [K06226]
- STK36 (121008341): serine/threonine-protein kinase 36 isoform X1 [K06228; EC 2.7.11.1]
- SUFU (121003284): suppressor of fused [K06229]
- GRK6 (120977531): G protein-coupled receptor kinase 6 [K08291; EC 2.7.11.16]
- 120986257: G protein-coupled receptor kinase 5-like [K08291; EC 2.7.11.16]
- GRK4 (120990393): G protein-coupled receptor kinase 4 isoform X1 [K08291; EC 2.7.11.16]
- CSNK1A1 (120978288): casein kinase I isoform X1 [K08957; EC 2.7.11.1]
- CSNK1G1 (120985685): casein kinase I isoform X1 [K08958; EC 2.7.11.1]
- CSNK1G3 (120988473): casein kinase I isoform X1 [K08958; EC 2.7.11.1]
- CSNK1E (120978753): casein kinase I [K08960; EC 2.7.11.1]
- EN2 (121002702): homeobox protein engrailed [K09319]
- EN1 (121007925): homeobox protein engrailed [K09319]
- SPOP (121004436): speckle-type POZ protein [K10523]
- SPOPL (121008106): speckle-type POZ protein [K10523]
- HHAT (120999465): protein-cysteine N-palmitoyltransferase HHAT [K24678; EC 2.3.1.-]
- DISP1 (120999593): protein dispatched 1 [K24680]

The pathway described above: Hedgehog signaling pathway - fly - Bufo bufo (common toad)
KEGG pathway bbuf04341
Class: Environmental Information Processing > Signal transduction
